Organism: Paragonimus heterotremus. Proteins placed by automatic annotation (unreviewed entries).

Sub-pathway: (S)-dihydroorotate from bicarbonate
Step 2 of 3: aspartate carbamoyltransferase (EC 2.1.3.2); carbamoyl-phosphate synthase (glutamine-hydrolyzing) (EC 6.3.5.5); dihydroorotase (EC 3.5.2.3); carbamoyl-phosphate synthase (ammonia) (EC 6.3.4.16); glutaminase (EC 3.5.1.2). Genes: PHET_03302 (A0A8J4WT09)
  carbamoyl phosphate + L-aspartate = N-carbamoyl-L-aspartate + phosphate + H(+) [RHEA:20013]
  hydrogencarbonate + L-glutamine + 2 ATP + H2O = carbamoyl phosphate + L-glutamate + 2 ADP + phosphate + 2 H(+) [RHEA:18633]
  (S)-dihydroorotate + H2O = N-carbamoyl-L-aspartate + H(+) [RHEA:24296]
  hydrogencarbonate + NH4(+) + 2 ATP = carbamoyl phosphate + 2 ADP + phosphate + 2 H(+) [RHEA:18029]
  L-glutamine + H2O = L-glutamate + NH4(+) [RHEA:15889]

Sub-pathway: orotate from (S)-dihydroorotate (quinone route)
Step 1 of 1: dihydroorotate dehydrogenase (quinone) (EC 1.3.5.2). Genes: PHET_02428 (A0A8J4TPW5)
  (S)-dihydroorotate + a quinone = orotate + a quinol [RHEA:30187]

Not placed at a step:
Other members. Genes: PHET_03245 (A0A8J4TET5)

Pathway: UMP biosynthesis via de novo pathway (pyrimidine metabolism) in Paragonimus heterotremus.
